# Terpenoid backbone biosynthesis - Ligilactobacillus agilis
KEGG pathway lagl00900
Organism: Ligilactobacillus agilis (Prokaryotes > Bacteria > Bacilli > Ligilactobacillus)
Derived from the reference map by orthology, which does not show that the pathway is active here.
Class: Metabolism > Metabolism of terpenoids and polyketides

[C10-C20 isoprenoid biosynthesis, bacteria (module M00364, complete in this genome)]
1. Dimethylallyl diphosphate + Isopentenyl diphosphate => Geranyl diphosphate. Dimethylallyl diphosphate + Isopentenyl diphosphate <=> Diphosphate + Geranyl diphosphate (R01658, EC 2.5.1.1). Catalysed by geranylgeranyl diphosphate synthase, type II: BEN83_05395.
2. Geranyl diphosphate + Isopentenyl diphosphate => trans,trans-Farnesyl diphosphate. Geranyl diphosphate + Isopentenyl diphosphate <=> Diphosphate + trans,trans-Farnesyl diphosphate (R02003, EC 2.5.1.10). Catalysed by geranylgeranyl diphosphate synthase, type II: BEN83_05395.
3. trans,trans-Farnesyl diphosphate + Isopentenyl diphosphate => Geranylgeranyl diphosphate. trans,trans-Farnesyl diphosphate + Isopentenyl diphosphate <=> Diphosphate + Geranylgeranyl diphosphate (R02061, EC 2.5.1.29). Catalysed by geranylgeranyl diphosphate synthase, type II: BEN83_05395.

[C5 isoprenoid biosynthesis, mevalonate pathway (module M00095, partly present)]
1. Acetyl-CoA <=> Acetoacetyl-CoA. 2 Acetyl-CoA <=> CoA + Acetoacetyl-CoA (R00238, EC 2.3.1.9). Catalysed by acetyl-CoA C-acetyltransferase: BEN83_08700.
2. Acetoacetyl-CoA + Acetyl-CoA => (S)-3-Hydroxy-3-methylglutaryl-CoA. (S)-3-Hydroxy-3-methylglutaryl-CoA + CoA <=> Acetyl-CoA + H2O + Acetoacetyl-CoA (R01978, EC 2.3.3.10). Catalysed by hydroxymethylglutaryl-CoA synthase: BEN83_05480.
3. (S)-3-Hydroxy-3-methylglutaryl-CoA => (R)-Mevalonate. Reaction R02082. No gene is listed for this step.
4. (R)-Mevalonate => (R)-5-Phosphomevalonate. ATP + (R)-Mevalonate <=> ADP + (R)-5-Phosphomevalonate (R02245, EC 2.7.1.36). Catalysed by mevalonate kinase: BEN83_04650.
5. (R)-5-Phosphomevalonate => (R)-5-Diphosphomevalonate. ATP + (R)-5-Phosphomevalonate <=> ADP + (R)-5-Diphosphomevalonate (R03245, EC 2.7.4.2). Catalysed by phosphomevalonate kinase: BEN83_04660.
6. (R)-5-Diphosphomevalonate => Isopentenyl diphosphate. ATP + (R)-5-Diphosphomevalonate <=> ADP + Orthophosphate + Isopentenyl diphosphate + CO2 (R01121, EC 4.1.1.33). Catalysed by diphosphomevalonate decarboxylase: BEN83_04655.
7. Isopentenyl diphosphate <=> Dimethylallyl diphosphate (R01123, EC 5.3.3.2). Catalysed by isopentenyl-diphosphate Delta-isomerase: BEN83_04665.

[Further reactions]
* (S)-3-Hydroxy-3-methylglutaryl-CoA <=> (R)-Mevalonate. (R)-Mevalonate + CoA + 2 NAD+ <=> (S)-3-Hydroxy-3-methylglutaryl-CoA + 2 NADH + 2 H+ (R02081, EC 1.1.1.88). Catalysed by hydroxymethylglutaryl-CoA reductase: BEN83_07895.
* 4-(Cytidine 5'-diphospho)-2-C-methyl-D-erythritol => 2-Phospho-4-(cytidine 5'-diphospho)-2-C-methyl-D-erythritol. 4-(Cytidine 5'-diphospho)-2-C-methyl-D-erythritol + ATP <=> 2-Phospho-4-(cytidine 5'-diphospho)-2-C-methyl-D-erythritol + ADP (R05634, EC 2.7.1.148). Catalysed by 4-diphosphocytidyl-2-C-methyl-D-erythritol kinase: BEN83_07855.
* trans,trans-Farnesyl diphosphate => di-trans,poly-cis-Undecaprenyl diphosphate. trans,trans-Farnesyl diphosphate + 8 Isopentenyl diphosphate <=> di-trans,poly-cis-Undecaprenyl diphosphate + 8 Diphosphate (R06447, EC 2.5.1.31). Catalysed by undecaprenyl diphosphate synthase: BEN83_06540.

[Modules complete in this genome]
* C10-C20 isoprenoid biosynthesis, bacteria (M00364)
